A KEGG organism pathway
Organism: Pseudobacter ginsenosidimutans (Prokaryotes > Bacteria > Bacteroidota > Pseudobacter)
Projected from a reference pathway through KEGG orthologs, so not all of it need apply to this organism.

## Reactions
* di-trans,poly-cis-Undecaprenyl diphosphate => di-trans,poly-cis-Undecaprenyl phosphate. di-trans,poly-cis-Undecaprenyl diphosphate + H2O <=> di-trans,poly-cis-Undecaprenyl phosphate + Orthophosphate (R05627, EC 3.6.1.27). Catalysed by undecaprenyl-diphosphatase: FSB84_09815.
* UDP-N-acetyl-D-glucosamine + di-trans,poly-cis-Undecaprenyl phosphate => N-Acetyl-alpha-D-glucosaminyl-diphospho-ditrans,octacis-undecaprenol. UDP-N-acetyl-D-glucosamine + di-trans,poly-cis-Undecaprenyl phosphate <=> N-Acetyl-alpha-D-glucosaminyl-diphospho-ditrans,octacis-undecaprenol + UMP (R12859, EC 2.7.8.33). Catalysed by UDP-GlcNAc:undecaprenyl-phosphate/decaprenyl-phosphate GlcNAc-1-phosphate transferase: FSB84_09300.

This pathway is Teichoic acid biosynthesis - Pseudobacter ginsenosidimutans.
KEGG pathway pgo00552
Class: Metabolism > Glycan biosynthesis and metabolism

Teichoic acids (TAs) are a class of cell surface glycopolymers found in the cell wall of Gram-positive bacteria. They are anionic polymers consisting of glycerol phosphate (GroP) or ribitol phosphate (RboP) repeat units linked by phosphodiester bonds. There are two types of teichoic acids: wall teichoic acid (WTA), which is attached to peptidoglycan by a disaccharide linkage unit, and lipoteichoic acid (LTA), which is attached to the plasma membrane by the Glc-DAG anchor. The repat units of both WTA and LTA may further be modified by glycosyl residues and/or D-alanine esters, generating structural variations.
